MapMan bin: Clade-specific metabolism > Brassicaceae > glucosinolate biosynthesis > methylthioalkylmalate isomerase heterodimer > small subunit
Species: Setaria italica
Database: MapMan bin assignment (PLAZA 5.0)
Identifier: 30.1.1.3.2
Parent bin: Clade-specific metabolism > Brassicaceae > glucosinolate biosynthesis > methylthioalkylmalate isomerase heterodimer

Genes assigned to this bin (1):
- Seita.1G257700
